MapMan bin: Vesicle trafficking > Golgi-ER retrograde trafficking > Coat protein I (COPI) coatomer machinery > coat protein complex > cargo adaptor F-subcomplex
Species: Triticum dicoccoides
Database: MapMan bin assignment (PLAZA 5.0)
Identifier: 22.2.1.1.4
Parent bin: Vesicle trafficking > Golgi-ER retrograde trafficking > Coat protein I (COPI) coatomer machinery > coat protein complex
Child terms with annotated genes: Vesicle trafficking > Golgi-ER retrograde trafficking > Coat protein I (COPI) coatomer machinery > coat protein complex > cargo adaptor F-subcomplex > subunit gamma (4); Vesicle trafficking > Golgi-ER retrograde trafficking > Coat protein I (COPI) coatomer machinery > coat protein complex > cargo adaptor F-subcomplex > subunit delta (4); Vesicle trafficking > Golgi-ER retrograde trafficking > Coat protein I (COPI) coatomer machinery > coat protein complex > cargo adaptor F-subcomplex > subunit zeta (6)

Vesicle trafficking > Golgi-ER retrograde trafficking > Coat protein I (COPI) coatomer machinery > coat protein complex > cargo adaptor F-subcomplex > subunit gamma (4):
TRIDC1BG029220, TRIDC4BG041140, TRIDC4AG009610, LOC119269432

Vesicle trafficking > Golgi-ER retrograde trafficking > Coat protein I (COPI) coatomer machinery > coat protein complex > cargo adaptor F-subcomplex > subunit delta (4):
LOC119269487, LOC119277490, LOC119278172, TRIDC1BG042050

Vesicle trafficking > Golgi-ER retrograde trafficking > Coat protein I (COPI) coatomer machinery > coat protein complex > cargo adaptor F-subcomplex > subunit zeta (6):
- LOC119269518 (coatomer subunit zeta-1-like)
- LOC119282565 (coatomer subunit zeta-1)
- LOC119301145 (coatomer subunit zeta-2)
- LOC119308678 (coatomer subunit zeta-2)
- LOC119347628 (coatomer subunit zeta-1-like)
- TRIDC3BG057900
